PRPP Biosynthesis (PW450821)

Organism: Bacteroides intestinalis
Category: Metabolic
Propagated by homology from PW000909

Summary
The biosynthesis of phosphoribosyl pyrophosphate begins as a product of the pentose phosphate and D-ribose 5-phosphate interaction. When catalyzed with a phosphopentomutase, the product is a ribose 1-phosphate. Ribose 1-phosphate can interact spontaneously with ATP resulting in a release of hydrogen ion, ADP and a ribose 1,5-biphosphate. Ribose 1,5-biphosphate is then phosphorylated through a ribose 1,5-bisphosphokinase resulting in the release of ADP and phosphoribosyl pyrophosphate. Phosphoribosyl pyrophosphate will then participate in the purine nucleotides de novo biosynthesis pathway. Alternatively pentose phosphate and D-ribose 5-phosphate's interaction can be phosphorylated through an ATP driven ribose-phosphate diphosphokinase resulting in a release of a hydrogen ion, an AMP and a phosphoribosyl pyrophosphate which will again participate in the purine nucleotides de novo biosynthesis pathway.

Reactions among these elements
1. D-Ribose 5-phosphate + Adenosine triphosphate => Hydrogen Ion + Adenosine monophosphate + Phosphoribosyl pyrophosphate; catalyst: ribose-phosphate diphosphokinase

Proteins
Arylsulfatase; Guanylate kinase

Genes in the diagram
DWZ95_02720, BILFYP9_00120, gmk

Compounds and other labels in the diagram
Adenosine diphosphate; Adenosine monophosphate; Adenosine triphosphate; D-Ribose 5-phosphate; Hydrogen Ion; Magnesium; Phosphate; Phosphoribosyl pyrophosphate; Ribose 1,5-bisphosphate; Ribose 1-phosphate